AGORA2 Enterobacter asburiae LF7a: Aminosugar metabolism
Organism: Enterobacter asburiae LF7a
17 reactions and 17 genes.

1. N-Acetylneuraminate lyase, EC 4.1.3.3
   N-acetylneuraminate => N-acetyl-D-mannosamine + Pyruvate  (cytosol)
   Genes: g.27062.CDS.4533 or g.27062.CDS.4533

2. N-Acetyl-D-Mannosamine Kinase, EC 2.7.1.60
   N-acetyl-D-mannosamine + ATP => N-acetyl-D-mannosamine 6-phosphate(2-) + ADP + H+  (cytosol)
   Genes: g.27062.CDS.4167

3. N-acetylmannosamine 6-phosphate epimerase, EC 5.1.3.9
   N-acetyl-D-mannosamine 6-phosphate(2-) <=> N-acetyl-D-glucosamine 6-phosphate(2-)  (cytosol)
   Genes: g.27062.CDS.4089

4. Phosphoacetylglucosamine Mutase, EC 5.4.2.3
   N-acetyl-D-glucosamine 6-phosphate(2-) <=> N-Acetyl-D-glucosamine 1-phosphate  (cytosol)
   Genes: g.27062.CDS.120

5. UDP-N-Acetylglucosamine Diphosphorylase, EC 2.7.7.23
   N-Acetyl-D-glucosamine 1-phosphate + H+ + UTP => Diphosphate + UDP-N-acetyl-alpha-D-glucosamine(2-)  (cytosol)
   Genes: 640513.3.4583_5_4.peg

6. UDP-N-acetylglucosamine 2-epimerase, EC 5.1.3.14
   UDP-N-acetyl-alpha-D-glucosamine(2-) <=> UDP-N-acetyl-D-mannosamine  (cytosol)
   Genes: g.27062.CDS.4254

7. UDP-N-acetyl-D-glucosamine 2-epimerase (Hydrolysis), EC 3.2.1.183, 5.1.3.14, 5.1.3.7
   H2O + UDP-N-acetyl-alpha-D-glucosamine(2-) <=> N-acetyl-D-mannosamine + H+ + UDP  (cytosol)
   Genes: g.27062.CDS.4254

8. UDP-N-Acetylglucosamine 4-Epimerase, EC 5.1.3.7
   UDP-N-acetyl-alpha-D-glucosamine(2-) <=> UDP-N-acetyl-D-galactosamine(2-)  (cytosol)
   Genes: g.27062.CDS.1816 or (g.27062.CDS.1816 or g.27062.CDS.220)

9. UDP-N-acetylglucosamine acyltransferase, EC 2.3.1.129
   (R)-3-Hydroxytetradecanoyl-[acyl-carrier protein] + UDP-N-acetyl-alpha-D-glucosamine(2-) <=> acyl carrier protein + UDP-3-O-(3-hydroxytetradecanoyl)-N-acetylglucosamine  (cytosol)
   Genes: g.27062.CDS.449

10. UDP-N-acetylglucosamine 1-carboxyvinyltransferase (EC 2.5.1.7)
   Phosphoenolpyruvate + UDP-N-acetyl-alpha-D-glucosamine(2-) <=> phosphate + UDP-N-acetyl-3-O-(1-carboxyvinyl)-D-glucosamine  (cytosol)
   Genes: g.27062.CDS.4013

11. N-Acetylglucosamine-6-Phosphate Deacetylase, EC 3.5.1.25
   N-acetyl-D-glucosamine 6-phosphate(2-) + H2O => Acetate + D-Glucosamine 6-phosphate  (cytosol)
   Genes: g.27062.CDS.3437 or g.27062.CDS.1888

12. Glucosamine-6-Phosphate Deaminase, EC 3.5.99.6
   D-Glucosamine 6-phosphate + H2O => D-Fructose 6-phosphate + Ammonium  (cytosol)
   Genes: g.27062.CDS.1908

13. Glutamine-Fructose-6-Phosphate Transaminase, EC 2.6.1.16
   D-Fructose 6-phosphate + L-glutamine => D-Glucosamine 6-phosphate + L-glutamate  (cytosol)
   Genes: 640513.3.4584.peg

14. Hexosaminidase, EC 3.2.1.52
   N,N-diacetylchitobiose + H2O <=> 2 N-acetyl-D-glucosamine  (cytosol)
   Genes: g.27062.CDS.649

15. N-Acetylglucosamine Kinase, EC 2.7.1.59
   N-acetyl-D-glucosamine + ATP => N-acetyl-D-glucosamine 6-phosphate(2-) + ADP + H+  (cytosol)

16. CDPglucose 4,6-hydro-lyase, EC 4.2.1.45
   CDPglucose => CDP-4-dehydro-6-deoxy-D-glucose + H2O  (cytosol)
   Genes: g.27062.CDS.1470

17. Hexokinase (D-Glucosamine:ATP), EC 2.7.1.1, 2.7.1.8
   ATP + D-Glucosamine => ADP + D-Glucosamine 6-phosphate + H+  (cytosol)
   Genes: g.27062.CDS.3937